UDP-alpha-D-glucuronate biosynthesis in Bradyrhizobium diazoefficiens USDA 110

Class: Nucleotide-sugar biosynthesis. Proteins placed by automatic annotation (unreviewed entries).

Sub-pathway: UDP-alpha-D-glucuronate from UDP-alpha-D-glucose
Step 1 of 1: UDP-glucose 6-dehydrogenase (EC 1.1.1.22). Genes: ugdH (Q89BL9)
  UDP-alpha-D-glucose + 2 NAD(+) + H2O = UDP-alpha-D-glucuronate + 2 NADH + 3 H(+) [RHEA:23596]
